Entner-Doudoroff pathway in Palleronia marisminoris

Class: Carbohydrate metabolism. Proteins placed by automatic annotation (unreviewed entries).

Member: phosphogluconate dehydratase (EC 4.2.1.12). Genes: edd (PAM7066_02822, A0A1Y5T868)
  6-phospho-D-gluconate = 2-dehydro-3-deoxy-6-phospho-D-gluconate + H2O [RHEA:17277]
